KBase model GCF_000196655.1: Fructose and mannose metabolism
Organism: Methanohalobium evestigatum Z-7303
4 reactions and 4 genes.
The model file names no subsystems; reactions are grouped by the subsystem or pathway that their identifiers have in BiGG, VMH, KEGG or MetaCyc, so a group may be only a fragment of its pathway.

reaction | equation | compartment | EC | gene rule | PMID
D-Fructose 1-phosphate D-glyceraldehyde-3-phosphate-lyase | D-fructose-1-phosphate <=> Glycerone-phosphate + D-Glyceraldehyde | cytosol | 4.1.2.13 | METEV_RS00605 | -
D-Mannose 6-phosphate 1,6-phosphomutase | D-mannose-6-phosphate <=> D-Mannose1-phosphate | cytosol | 5.4.2.8 | METEV_RS06870 and glmM | -
GTP:alpha-D-mannose-1-phosphate guanylyltransferase | GTP + D-Mannose1-phosphate <=> PPi + GDP-mannose | cytosol | 2.7.7.13 | METEV_RS06870 | -
GDP:D-mannose-1-phosphate guanylyltransferase | GDP + D-Mannose1-phosphate <=> Phosphate + GDP-mannose | cytosol | 2.7.7.22 | METEV_RS06130 | -

Genes: METEV_RS06870, METEV_RS00605, METEV_RS06130, glmM